One subsystem of 1307414.3 (emmamglass/ProbioticsAndWomensHealth), a genome-scale metabolic model of Vibrio injensis: 18 reactions and 23 genes.
The model file names no subsystems; reactions are grouped by the subsystem or pathway that their identifiers have in BiGG, VMH, KEGG or MetaCyc, so a group may be only a fragment of its pathway.
Identifiers like vmi:AL543_12175 are KEGG genes, often of other species, which seem to stand in for this genome's matching genes.

- Chitobiose + H2O ⇌ 2 N-Acetyl-beta-D-glucosamine in the cytosol. chitobiose N-acetylglucosaminohydrolase (EC 3.2.1.52), encoded by vmi:AL543_12175 or acta:C1701_25395 or vct:JV59_34150 or vdb:AL552_12180 or vhr:AL538_26610 or ecog:FIV45_17100 or abra:BN85314460 or vfl:AL536_08735.
- N-Acetyl-beta-D-glucosamine + Protein N-pros-phosphohistidine ⇌ N-Acetyl-D-glucosamine 6-phosphate + Protein histidine in the cytosol. Protein-N(pai)-phosphohistidine:sugar N(pai)-phosphotransferase (EC 2.7.1.69), encoded by van:VAA_02100.
- N-Acetyl-D-glucosamine 6-phosphate + H2O ⇌ D-Glucosamine phosphate + Acetate in the cytosol. N-Acetyl-D-glucosamine-6-phosphate amidohydrolase (EC 3.5.1.25), encoded by vfu:vfu_A02606.
- D-Glucosamine phosphate ⇌ D-Glucosamine1-phosphate in the cytosol. Phosphoglucosamine Mutase (EC 5.4.2.10), encoded by vpk:M636_09640.
- Acetyl-CoA + D-Glucosamine1-phosphate → CoA + H+ + N-Acetyl-D-glucosamine1-phosphate in the cytosol. Glucosamine-1-Phosphate N-Acetyltransferase (EC 2.3.1.157), encoded by vnl:D3H41_16660.
- N-Acetyl-D-glucosamine1-phosphate + UTP ⇌ PPi + UDP-N-acetylglucosamine in the cytosol. Udp-N-Acetylglucosamine Diphosphorylase (EC 2.7.7.23), encoded by vnl:D3H41_16660.
- UDP-N-acetylglucosamine → UDP-2-acetamido-2,6-dideoxy-beta-L-arabino-4-hexulose + H2O in the cytosol. Udp-N-Acetylglucosamine Hydro-Lyase (Inverting; Udp-2-Acetamido-2,6-Dideoxy-Beta-L-Arabino-Hexos-4-Ulose-Forming) (EC 4.2.1.115), encoded by halp:DOS48_05285.
- UDP-N-acetylglucosamine + Phosphoenolpyruvate → UDP-N-acetylglucosamine enolpyruvate + Phosphate in the cytosol. Phosphoenolpyruvate:Udp-N-Acetyl-D-Glucosamine 1-Carboxyvinyl-Transferase (EC 2.5.1.7), encoded by vau:VANGNB10_cI2271c.
- UDP-MurNAc + NADP ⇌ UDP-N-acetylglucosamine enolpyruvate + NADPH + H+ in the cytosol. UDP-N-acetylmuramate:NADP+ oxidoreductase (EC 1.1.1.158, 1.3.1.98), encoded by vfu:vfu_A00048.
- UDP-MurNAc + NAD ⇌ NADH + H+ + UDP-N-acetylglucosamine enolpyruvate in the cytosol. UDP-N-acetylmuramate:NADP+ oxidoreductase (EC 1.1.1.158, 1.3.1.98), encoded by vfu:vfu_A00048.
- H2O + D-Glucosamine phosphate ⇌ NH3 + 6-O-phosphonato-beta-D-fructofuranose in the cytosol. D-Glucosamine-6-Phosphate Aminohydrolase (Ketol Isomerizing) (EC 3.5.99.6), encoded by vpa:VPA0038.
- ATP + N-Acetyl-beta-D-glucosamine ⇌ ADP + H+ + N-Acetyl-D-glucosamine 6-phosphate in the cytosol. Atp:N-Acetyl-D-Glucosamine 6-Phosphotransferase (EC 2.7.1.59), encoded by vqi:CCZ37_06510.
- N-Acetyl-D-glucosamine 6-phosphate ⇌ N-Acetylmannosamine 6-phosphate in the cytosol. N-Acetyl-D-glucosamine 6-phosphate 2-epimerase (EC 5.1.3.9), encoded by sale:EPH95_14850.
- 2-acetamido-3-O-[(1R)-1-carboxylatoethyl]-2-deoxy-6-O-phosphonato-beta-D-glucopyranose + H2O ⇌ D-Lactate + N-Acetyl-D-glucosamine 6-phosphate in the cytosol. N-Acetylmuramate 6-Phosphate Hydro-Lyase (N-Acetyl-D-Glucosamine 6-Phosphate Forming) (EC 4.2.1.126), encoded by van:VAA_02420.
- N-Acetylmuramate + Protein N-pros-phosphohistidine ⇌ 2-acetamido-3-O-[(1R)-1-carboxylatoethyl]-2-deoxy-6-O-phosphonato-beta-D-glucopyranose + Protein histidine in the cytosol. Protein-N(pai)-phosphohistidine:sugar N(pai)-phosphotransferase (EC 2.7.1.69), encoded by van:VAA_02421 or vfu:vfu_A02638.
- UDP-L-Ara4O + L-Glutamate ⇌ UDP-L-Ara4N + 2-Oxoglutarate in the cytosol. rxn07474 (EC 2.6.1.87, 2.6.1.92), encoded by ppar:A8F97_12125.
- CDP-4-dehydro-3,6-dideoxy-D-glucose + H2O + NAD ⇌ CDP-4-dehydro-6-deoxy-D-glucose + NADH + H+ in the cytosol. CDP-4-dehydro-3,6-dideoxy-D-glucose:NAD+ 3-oxydoreductase (EC 1.17.1.1), encoded by kie:NCTC12125_00623.
- H2O + NADP + CDP-4-dehydro-3,6-dideoxy-D-glucose ⇌ NADPH + H+ + CDP-4-dehydro-6-deoxy-D-glucose in the cytosol. CDP-4-dehydro-3,6-dideoxy-D-glucose:NADP+ 3-oxydoreductase (EC 1.17.1.1), encoded by kie:NCTC12125_00623.

Genes: vmi:AL543_12175, acta:C1701_25395, vct:JV59_34150, vdb:AL552_12180, vhr:AL538_26610, ecog:FIV45_17100, abra:BN85314460, vfl:AL536_08735, halp:DOS48_05285, van:VAA_02421, vfu:vfu_A02638, vfu:vfu_A00048, vfu:vfu_A02606, van:VAA_02100, vau:VANGNB10_cI2271c, vqi:CCZ37_06510, vpk:M636_09640, sale:EPH95_14850, vnl:D3H41_16660, ppar:A8F97_12125, vpa:VPA0038, van:VAA_02420, kie:NCTC12125_00623

Subsystem: Amino sugar and nucleotide sugar metabolism